Organism: Caballeronia terrestris. Proteins placed by automatic annotation (unreviewed entries).

Sub-pathway: pyridoxine 5'-phosphate from D-erythrose 4-phosphate
Step 3 of 5: phosphoserine transaminase (EC 2.6.1.52). Genes: serC (AWB67_02116, A0A158HUG0)
  4-(phosphooxy)-L-threonine + 2-oxoglutarate = (R)-3-hydroxy-2-oxo-4-phosphooxybutanoate + L-glutamate [RHEA:16573]
  O-phospho-L-serine + 2-oxoglutarate = 3-phosphooxypyruvate + L-glutamate [RHEA:14329]
Step 4 of 5: 4-hydroxythreonine-4-phosphate dehydrogenase (EC 1.1.1.262). Genes: pdxA (AWB67_00538, A0A158FDP5)
  4-(phosphooxy)-L-threonine + NAD(+) = 3-amino-2-oxopropyl phosphate + CO2 + NADH [RHEA:32275]
Step 5 of 5: pyridoxine 5'-phosphate synthase (EC 2.6.99.2). Genes: pdxJ (AWB67_01586, A0A158HAR0)
  3-amino-2-oxopropyl phosphate + 1-deoxy-D-xylulose 5-phosphate = pyridoxine 5'-phosphate + phosphate + 2 H2O + H(+) [RHEA:15265]

Pathway: pyridoxine 5'-phosphate biosynthesis (cofactor biosynthesis) in Caballeronia terrestris.
